MapMan bin: Lipid metabolism > glycerolipid metabolism > glycerolipid degradation > triacylglycerol lipase activities > diacyl-/triacylglycerol lipase activities > lipase (Patatin/SDP)
Species: Solanum lycopersicum
Database: MapMan bin assignment (MapMan store resource 539)
Identifier: 5.2.10.1.2.1
Parent bin: Lipid metabolism > glycerolipid metabolism > glycerolipid degradation > triacylglycerol lipase activities > diacyl-/triacylglycerol lipase activities

Genes assigned to this bin (2):
- LOC101255254 (triacylglycerol lipase SDP1-like)
- Solyc10g079770
